Bile acid metabolism in Escherichia coli ERR2221250
Subsystem of AGORA2 Escherichia coli ERR2221250, a genome-scale metabolic model of Escherichia coli ERR2221250, version 2.01. It holds 3 reactions.

reaction | equation | compartment | EC | gene rule | PMID
7AHSDH: 7-alpha-hydroxysteroid dehydrogenase | Cholate + NAD+ <=> 3alpha,12alpha-Dihydroxy-7-oxo-5beta-cholanate + H+ + NADH | cytosol | - | - | -
7AHSDHepp: 7-alpha hydroxysteroid dehydrogenase, NAD+ dependent, cholate specific, periplasmatic | Cholate [periplasm] + NAD+ [cytosol] <=> 3alpha,12alpha-Dihydroxy-7-oxo-5beta-cholanate [periplasm] + H+ [cytosol] + NADH [cytosol] | several | - | - | -
CDCA7aHSDHepp: 7-alpha hydroxysteroid dehydrogenase, NAD+ dependent, chenodeoxycholate specific, periplasmatic | chenodeoxycholate [periplasm] + NAD+ [cytosol] <=> 7-Dehydrochenodeoxycholate [periplasm] + H+ [cytosol] + NADH [cytosol] | several | - | - | -